Organism: Erysiphe neolycopersici. Proteins placed by automatic annotation (unreviewed entries).

Sub-pathway: L-leucine from 3-methyl-2-oxobutanoate
Step 2 of 4: 3-isopropylmalate dehydratase (EC 4.2.1.33). Genes: OnM2_003009 (A0A420I7Z6)
  (2R,3S)-3-isopropylmalate = (2S)-2-isopropylmalate [RHEA:32287]
Step 3 of 4: 3-isopropylmalate dehydrogenase (EC 1.1.1.85). Genes: OnM2_064032 (A0A420HNJ5)
  (2R,3S)-3-isopropylmalate + NAD(+) = 4-methyl-2-oxopentanoate + CO2 + NADH [RHEA:32271]

Pathway: L-leucine biosynthesis (amino-acid biosynthesis) in Erysiphe neolycopersici.
